A KEGG organism pathway
Organism: Methanocella arvoryzae (Prokaryotes > Archaea > Methanobacteriota > Methanocella)
The steps and any description are KEGG's general ones. This genome's genes are matched to them by orthology.

Genes:
  RCIX2741: putative phosphoesterase [K07462; EC 3.1.-.-]
  RCIX2021: putative phosphoesterase [K07462; EC 3.1.-.-]
  recJ (RCIX2102): putative single-stranded DNA-specific exonuclease [K07462; EC 3.1.-.-]
  LRC57: putative single-stranded DNA-specific exonuclease (RecJ-like) [K07462; EC 3.1.-.-]
  ruvA (RCIX2629): holliday junction resolvasome, DNA-binding subunit [K03550]
  ruvB (RCIX2631): holliday junction resolvasome, helicase subunit [K03551; EC 5.6.2.4]
  ruvC (RCIX2628): holliday junction resolvasome, endonuclease subunit [K01159; EC 3.1.21.10]

This pathway is Homologous recombination - Methanocella arvoryzae.
KEGG pathway rci03440
Class: Genetic Information Processing > Replication and repair
